Organism: Gossypium hirsutum
Source: MapMan bin assignment (PLAZA 5.0)

Genes assigned to this bin (9):
Gohir.D11G184700, Gohir.D11G117000, Gohir.A11G176800, Gohir.D11G133800, Gohir.D08G070500, Gohir.A13G169300, Gohir.D13G174801, Gohir.A11G127900, Gohir.A08G061200

MapMan bin: Chromatin organisation > chromatin structure > DNA bridging > linker histone (H1)
Identifier: 12.1.2.1
Parent bin: Chromatin organisation > chromatin structure > DNA bridging
